Ergothioneine biosynthesis in Saccharomonospora amisosensis

Class: Amino-acid biosynthesis. Proteins placed by automatic annotation (unreviewed entries).

Member: glutamate--cysteine ligase (EC 6.3.2.2). Genes: egtA (FHU38_002585, A0A7X5UQD1)
  L-cysteine + L-glutamate + ATP = gamma-L-glutamyl-L-cysteine + ADP + phosphate + H(+) [RHEA:13285]
Member: L-histidine N(alpha)-methyltransferase (EC 2.1.1.44). Genes: egtD (FHU38_002582, A0A7X5UR49)
  L-histidine + 3 S-adenosyl-L-methionine = hercynine + 3 S-adenosyl-L-homocysteine + 3 H(+) [RHEA:38471]
Member: gamma-glutamyl hercynylcysteine S-oxide synthase (EC 1.14.99.50). Genes: egtB (FHU38_002584, A0A7X5UQD6)
  gamma-L-glutamyl-L-cysteine + hercynine + O2 = gamma-L-glutamyl-hercynylcysteine S-oxide + H2O [RHEA:42672]
Member: gamma-glutamyl hercynylcysteine S-oxide hydrolase (EC 3.5.1.118). Genes: egtC (FHU38_002583, A0A7X5UR71)
  gamma-L-glutamyl-hercynylcysteine S-oxide + H2O = S-(hercyn-2-yl)-L-cysteine S-oxide + L-glutamate [RHEA:42684]
